# Cytoskeleton in muscle cells - Microcebus murinus (gray mouse lemur)
KEGG pathway mmur04820
Organism: Microcebus murinus (gray mouse lemur) (Eukaryotes > Animals > Mammals > Primates)
Projected from a reference pathway through KEGG orthologs, so not all of it need apply to this organism.
Class: Cellular Processes > Cell motility

## Genes
AMPD2 (105863994): AMP deaminase 2 isoform X1 [K01490; EC 3.5.4.6]
AMPD3 (105866492): AMP deaminase 3 isoform X1 [K01490; EC 3.5.4.6]
AMPD1 (105878713): LOW QUALITY PROTEIN: AMP deaminase 1 [K01490; EC 3.5.4.6]
ATP1A4 (105862683): sodium/potassium-transporting ATPase subunit alpha-4 isoform X1 [K01539; EC 7.2.2.13]
105862687: sodium/potassium-transporting ATPase subunit alpha [K01539; EC 7.2.2.13]
ATP1A3 (105867991): sodium/potassium-transporting ATPase subunit alpha-3 [K01539; EC 7.2.2.13]
ATP1A1 (105869763): sodium/potassium-transporting ATPase subunit alpha-1 [K01539; EC 7.2.2.13]
ATP1B4 (105856969): protein ATP1B4 isoform X1 [K01540]
105862220: sodium/potassium-transporting ATPase subunit beta [K01540]
ATP1B3 (105870050): sodium/potassium-transporting ATPase subunit beta-3 [K01540]
ATP1B2 (105877507): sodium/potassium-transporting ATPase subunit beta-2 [K01540]
ATP1B1 (105881918): sodium/potassium-transporting ATPase subunit beta-1 [K01540]
ENO2 (105868998): gamma-enolase [K01689; EC 4.2.1.11]
ENO3 (105879272): beta-enolase [K01689; EC 4.2.1.11]
ENO1 (105886077): alpha-enolase isoform X1 [K01689; EC 4.2.1.11]
FMN2 (105856506): formin-2 isoform X1 [K02184]
DAAM2 (105878605): LOW QUALITY PROTEIN: disheveled-associated activator of morphogenesis 2 [K04512]
DAAM1 (105882918): disheveled-associated activator of morphogenesis 1 isoform X1 [K04512]
COMP (105854973): LOW QUALITY PROTEIN: cartilage oligomeric matrix protein [K04659]
THBS4 (105872629): thrombospondin-4 isoform X2 [K04659]
THBS3 (105873172): thrombospondin-3 [K04659]
THBS2 (105881065): LOW QUALITY PROTEIN: thrombospondin-2 [K04659]
DCN (105865374): decorin [K04660]
LAMA2 (105855533): laminin subunit alpha-2 isoform X1 [K05637]
LAMA1 (105860998): laminin subunit alpha-1 [K05637]
ACTB (105868294): actin, cytoplasmic 1 [K05692]
ACTG1 (105884969): actin, cytoplasmic 2 [K05692]
VCL (105868785): vinculin isoform X1 [K05700]
FN1 (105882608): fibronectin isoform X1 [K05717]
ITGB1 (105857729): integrin beta-1 [K05719]
MYL1 (105863915): myosin light chain 1/3, skeletal muscle isoform isoform X1 [K05738]
DIAPH1 (105862598): protein diaphanous homolog 1 isoform X1 [K05740]
DIAPH2 (105856714): protein diaphanous homolog 2 [K05741]
DIAPH3 (105863051): protein diaphanous homolog 3 isoform X3 [K05745]
TNNC1 (105875049): troponin C, slow skeletal and cardiac muscles [K05865]
SPTAN1 (105875260): spectrin alpha chain, non-erythrocytic 1 isoform X1 [K06114]
SPTBN5 (105872487): LOW QUALITY PROTEIN: spectrin beta chain, non-erythrocytic 5 [K06115]
SPTBN4 (105876762): spectrin beta chain, non-erythrocytic 4 isoform X1 [K06115]
SPTBN1 (105878421): spectrin beta chain, non-erythrocytic 1 isoform X1 [K06115]
COL1A2 (105867267): collagen alpha-2(I) chain [K06236]
COL1A1 (105885109): collagen alpha-1(I) chain [K06236]
COL4A3 (105862838): collagen alpha-3(IV) chain isoform X1 [K06237]
COL4A4 (105862840): collagen type IV alpha [K06237]
COL4A5 (105863390): collagen alpha-5(IV) chain isoform X1 [K06237]
COL4A6 (105863408): collagen alpha-6(IV) chain isoform X1 [K06237]
COL4A2 (105864191): collagen alpha-2(IV) chain [K06237]
COL4A1 (105864192): collagen alpha-1(IV) chain isoform X1 [K06237]
COL6A6 (105872697): collagen alpha-6(VI) chain [K06238]
COL6A5 (105872698): collagen alpha-5(VI) chain [K06238]
105872699: collagen alpha-4(VI) chain-like [K06238]
COL6A1 (105879645): LOW QUALITY PROTEIN: collagen alpha-1(VI) chain [K06238]
COL6A2 (105879648): collagen alpha-2(VI) chain [K06238]
COL6A3 (109730989): LOW QUALITY PROTEIN: collagen alpha-3(VI) chain [K06238]
AGRN (105877632): agrin [K06254]
HSPG2 (105873615): basement membrane-specific heparan sulfate proteoglycan core protein [K06255]
SDC1 (105884037): syndecan-1 isoform X1 [K06257]
DAG1 (105874967): dystroglycan [K06265]
TLN2 (105868088): talin [K06271]
TLN1 (105874301): talin [K06271]
ZYX (105873294): zyxin [K06273]
ITGA2B (105883554): integrin alpha-IIb isoform X1 [K06476]
ITGA1 (105857784): integrin alpha-1 [K06480]
ITGA2 (105857786): integrin alpha-2 isoform X1 [K06481]
ITGA3 (105885102): integrin alpha-3 isoform X1 [K06482]
ITGA4 (105883005): integrin alpha-4 isoform X1 [K06483]
ITGA5 (105871251): integrin alpha-5 [K06484]
ITGA6 (105880728): integrin alpha-6 isoform X1 [K06485]
ITGAV (105879310): integrin alpha-V isoform X1 [K06487]
ITGB3 (105863671): integrin beta-3 [K06493]
ITGB4 (105878947): integrin beta-4 isoform X2 [K06525]
ITGA7 (105864777): integrin alpha-7 isoform X1 [K06583]
ITGA8 (105856364): integrin alpha-8 [K06584]
ITGA9 (105860551): integrin alpha-9 [K06585]
ITGA10 (105869828): integrin alpha-10 isoform X2 [K06586]
ITGA11 (105873431): integrin alpha-11 isoform X1 [K06587]
ITGB5 (105879856): integrin beta-5 isoform X1 [K06588]
ITGB6 (105860472): integrin beta-6 isoform X1 [K06589]
ITGB7 (105870631): integrin beta-7 isoform X1 [K06590]
ITGB8 (105880184): integrin beta-8 isoform X1 [K06591]
VCAN (105882211): versican core protein isoform X1 [K06793]
FBN1 (105870753): fibrillin 1 [K06825]
NID1 (105856490): nidogen (entactin) [K06826]
NID2 (105867689): nidogen (entactin) [K06826]
DSG2 (105881091): desmoglein 2 [K07597]
DSC2 (105855872): desmocollin 2 [K07601]
VIM (105865304): vimentin [K07606]
DES (105857664): desmin [K07610]
LMNB1 (105854879): lamin-B1 [K07611]
LMNB2 (105873985): lamin-B2 isoform X2 [K07611]
BGN (105867326): biglycan [K08118]
COL9A2 (105855071): collagen alpha-2(IX) chain isoform X1 [K08131]
COL9A3 (105875782): collagen alpha-3(IX) chain [K08131]
COL9A1 (105883681): LOW QUALITY PROTEIN: collagen alpha-1(IX) chain [K08131]
CAPN3 (105872501): calpain-3 [K08573; EC 3.4.22.54]
ANK2 (105879485): ankyrin-2 isoform X1 [K09255]
ANK3 (105870267): ankyrin-3 isoform X1 [K09259]
105855383: tropomyosin alpha-3 chain [K09290]
TPM3 (105885920): tropomyosin alpha-3 chain isoform X2 [K09290]
CSRP1 (105860029): cysteine and glycine-rich protein [K09377]
CSRP2 (105863374): cysteine and glycine-rich protein [K09377]
CSRP3 (105867007): cysteine and glycine-rich protein [K09377]
JUP (105872026): junction plakoglobin [K10056]
MYL2 (105880933): myosin regulatory light chain 2, ventricular/cardiac muscle isoform isoform X1 [K10351]
MYH14 (105865520): myosin-14 [K10352]
MYH10 (105877077): myosin-10 [K10352]
MYH9 (105883690): myosin-9 [K10352]
MYH11 (105885335): myosin-11 isoform X1 [K10352]
ACTA1 (105871143): actin, alpha skeletal muscle [K10354]
CAPZA2 (105869361): F-actin-capping protein subunit alpha-2 [K10364]
CAPZA1 (105878755): F-actin-capping protein subunit alpha-1 [K10364]
CAPZA3 (105882822): F-actin-capping protein subunit alpha-3 [K10364]
CAPZB (105884014): F-actin-capping protein subunit beta isoform X1 [K10365]
DMD (105867126): dystrophin isoform X1 [K10366]
TMOD3 (105870700): tropomodulin-3 [K10370]
TMOD2 (105870701): tropomodulin-2 [K10370]
TMOD4 (105873025): tropomodulin-4 [K10370]
TMOD1 (105873798): tropomodulin-1 [K10370]
TNNI1 (105859996): troponin I, slow skeletal muscle [K10371]
TNNT1 (105877193): troponin T, slow skeletal muscle isoform X1 [K10372]
TPM1 (105868097): tropomyosin alpha-1 chain isoform X1 [K10373]
GOLGA6B (105873395): LOW QUALITY PROTEIN: golgin subfamily A member 6B [K10374]
TPM2 (105874309): tropomyosin beta chain isoform X1 [K10374]
TPM4 (105867958): tropomyosin alpha-4 chain isoform X1 [K10375]
DSP (105865208): desmoplakin isoform X1 [K10381]
PLEC (105868844): plectin isoform X1 [K10388]
TRIM54 (105884403): tripartite motif-containing protein 54 [K10653]
TRIM55 (105855913): tripartite motif-containing protein 55 [K10654]
TRIM63 (105863562): tripartite motif-containing protein 63 [K10655; EC 2.3.2.27]
TNNC2 (105859260): troponin C, skeletal muscle [K12042]
TNNI2 (105859826): troponin I, fast skeletal muscle [K12043]
TNNI3 (105877194): troponin I, cardiac muscle [K12044]
TNNT2 (105860064): troponin T, cardiac muscle isoform X1 [K12045]
TNNT3 (105859830): troponin T, fast skeletal muscle isoform X1 [K12046]
ACTC1 (105872390): actin, alpha cardiac muscle 1 [K12314]
ACTG2 (105884602): actin, gamma-enteric smooth muscle [K12315]
MYBPC1 (105875555): myosin-binding protein C, slow-type isoform X1 [K12557]
MYBPC2 (105865522): myosin-binding protein C, fast-type [K12558]
SGCD (105880509): delta-sarcoglycan [K12563]
SGCG (105859839): gamma-sarcoglycan [K12564]
SGCA (105885108): alpha-sarcoglycan [K12565]
SGCB (105873648): beta-sarcoglycan [K12566]
TTN (105883014): titin isoform X1 [K12567; EC 2.7.11.1]
MYBPC3 (105884826): myosin-binding protein C, cardiac-type [K12568]
EMD (105867802): emerin [K12569]
LMNA (105873140): lamin [K12641]
PKP2 (105884877): plakophilin 2 [K12642]
MYL3 (105874892): myosin light chain 3 [K12749]
MYL4 (105863661): myosin light chain 4 [K12750]
MYL5 (105881667): LOW QUALITY PROTEIN: myosin light chain 5 [K12753]
MYL7 (105858424): myosin regulatory light chain 2, atrial isoform [K12754]
MYL9 (105865848): myosin regulatory light polypeptide 9 [K12755]
MYL11 (105871086): myosin regulatory light chain 2, skeletal muscle isoform [K12758]
ELN (105858852): elastin [K14211]
105864392: four and a half LIM domains protein 1 [K14365]
FHL1 (105864444): four and a half LIM domains protein 1 [K14365]
FHL2 (105856150): four and a half LIM domains protein 2 [K14380]
SDC3 (105867355): syndecan 3 [K16337]
SDC4 (105879812): syndecan 4 [K16338]
THBS1 (105872421): thrombospondin-1 [K16857]
FBLN2 (105864521): fibulin 1/2 [K17307]
FBLN1 (105867386): fibulin 1/2 [K17307]
OBSCN (105878802): LOW QUALITY PROTEIN: obscurin [K17531; EC 2.7.11.1]
109731350: obscurin-like [K17531; EC 2.7.11.1]
105861220: myosin-7 [K17751]
MYH6 (105861221): myosin-6 [K17751]
MYH7 (105864629): myosin-7-like [K17751]
NEB (105879583): nebulin [K18267]
SYNE1 (105862103): nesprin-1 [K19326]
SYNE2 (105878332): nesprin-2 [K19346]
SUN2 (105858538): SUN domain-containing protein 1/2 [K19347]
SUN1 (105868357): SUN domain-containing protein 1/2 [K19347]
LBR (105863815): lamin-B receptor [K19532; EC 1.3.1.70]
COL3A1 (105877880): collagen alpha-1(III) chain [K19720]
COL24A1 (105861785): collagen type V/XI/XXIV/XXVII, alpha [K19721]
COL11A1 (105861924): collagen type V/XI/XXIV/XXVII, alpha [K19721]
COL27A1 (105873690): collagen type V/XI/XXIV/XXVII, alpha [K19721]
COL5A2 (105877943): collagen type V/XI/XXIV/XXVII, alpha [K19721]
COL5A1 (105880810): collagen type V/XI/XXIV/XXVII, alpha [K19721]
COL5A3 (105885607): collagen type V/XI/XXIV/XXVII, alpha [K19721]
COL11A2 (105885989): collagen type V/XI/XXIV/XXVII, alpha [K19721]
PDLIM5 (105870776): PDZ and LIM domain protein 5/6/7 [K19867]
PDLIM7 (105883856): PDZ and LIM domain protein 5/6/7 [K19867]
LDB3 (105884270): PDZ and LIM domain protein 5/6/7 [K19867]
MYOT (105862520): myotilin isoform X1 [K19875]
TCAP (105872107): telethonin [K19879]
ACTN2 (105856499): alpha-actinin-2 isoform X1 [K21073]
ACTN3 (105867522): alpha-actinin-3 isoform X2 [K21073]
ANKRD1 (105871923): ankyrin repeat domain-containing protein 1 [K21433]
ANKRD2 (105873075): ankyrin repeat domain-containing protein 2 [K21434]
ANKRD23 (105883653): ankyrin repeat domain-containing protein 23 [K21438]
SYNE3 (105885795): nesprin-3 [K21761]
MYPN (105870232): myopalladin isoform X1 [K22028]
LMOD1 (105860043): leiomodin-1 [K22030]
LMOD3 (105868078): leiomodin-3 [K22030]
LMOD2 (105869917): leiomodin-2 [K22030]
SSPN (105857279): sarcospan [K22194]
FBN2 (105857737): fibrillin 2/3 [K23342]
FBN3 (105885660): fibrillin 2/3 [K23342]
C24H8orf58 (105857152): PDZ and LIM domain protein 1/2/3/4 [K23353]
PDLIM4 (105869945): PDZ and LIM domain protein 1/2/3/4 [K23353]
PDLIM1 (105872496): PDZ and LIM domain protein 1/2/3/4 [K23353]
PDLIM3 (105882484): PDZ and LIM domain protein 1/2/3/4 [K23353]
SPTBN2 (105867459): spectrin beta chain, non-erythrocytic 2 isoform X1 [K23932]
FMNL3 (105869567): formin-like protein 3 isoform X1 [K23957]
FMNL2 (105879596): formin-like protein 2 isoform X1 [K23957]
FMNL1 (105883588): formin-like protein 1 isoform X1 [K23957]
INF2 (105861098): inverted formin-2 isoform X2 [K23958]
SNTA1 (105865977): alpha-syntrophin [K24063]
SNTB2 (105858968): beta-syntrophin [K24064]
105859507: beta-syntrophin [K24064]
SNTB1 (105865322): beta-syntrophin [K24064]
SYNPO2 (105883326): synaptopodin-2 [K24066]
MYH7B (105865852): myosin-7B isoform X1 [K24220]
105868191: LOW QUALITY PROTEIN: myosin-3-like [K24220]
MYH15 (105878050): LOW QUALITY PROTEIN: myosin-15 [K24220]
MYH4 (105878349): myosin-4 [K24220]
105878352: myosin-2 [K24220]
MYH1 (105878358): myosin-1 [K24220]
105878375: myosin-8 [K24220]
105878427: myosin-3 [K24220]
MYH13 (105878437): LOW QUALITY PROTEIN: myosin-13 [K24220]
FHL3 (105879561): four and a half LIM domains protein 3 [K24414]
NRAP (105875274): nebulin-related-anchoring protein [K24421]
MYBPHL (105863981): myosin-binding protein H [K24494]
MYBPH (105868103): myosin-binding protein H [K24494]
MYOM1 (105860933): myomesin [K24495]
MYOM3 (105863554): myomesin [K24495]
MYOM2 (105884678): myomesin [K24495]
NEBL (105872923): nebulette isoform X1 [K25865]
MYOZ1 (105868878): myozenin-1 isoform X1 [K26050]
MYOZ2 (105883313): myozenin-2 [K26050]
MYOZ3 (105885916): LOW QUALITY PROTEIN: myozenin-3 [K26050]
DTNA (105881117): dystrobrevin alpha [K26998]
SGCE (105867272): epsilon-sarcoglycan [K27061]
SGCZ (105857450): zeta-sarcoglycan [K27062]
XIRP1 (105858800): xin actin-binding repeat-containing protein [K27381]
XIRP2 (105867226): xin actin-binding repeat-containing protein [K27381]
CKM (105869533): creatine kinase M-type [K27382; EC 2.7.3.2]
FLNC (105884847): filamin-C isoform X1 [K27393]
TMEM43 (105861335): transmembrane protein 43 [K27488]
